Organism: Sphingomonas glacialis. Proteins placed by automatic annotation (unreviewed entries).

Sub-pathway: L-valine from pyruvate
Step 1 of 4: acetolactate synthase (EC 2.2.1.6). Genes: EAH76_06735 (A0A502FY70), ilvN (EAH76_06745, A0A502FYM4)
  2 pyruvate + H(+) = (2S)-2-acetolactate + CO2 [RHEA:25249]
Step 2 of 4: ketol-acid reductoisomerase (NADP(+)) (EC 1.1.1.86); ketol-acid reductoisomerase [NAD(P)(+)] (EC 1.1.1.383). Genes: ilvC (EAH76_06750, A0A502FZP4)
  (2R)-2,3-dihydroxy-3-methylbutanoate + NADP(+) = (2S)-2-acetolactate + NADPH + H(+) [RHEA:22068]
  (2R,3R)-2,3-dihydroxy-3-methylpentanoate + NADP(+) = (S)-2-ethyl-2-hydroxy-3-oxobutanoate + NADPH + H(+) [RHEA:13493]
Step 3 of 4: dihydroxy-acid dehydratase (EC 4.2.1.9). Genes: ilvD (EAH76_04345, A0A502FY08)
  (2R,3R)-2,3-dihydroxy-3-methylpentanoate = (S)-3-methyl-2-oxopentanoate + H2O [RHEA:27694]
  (2R)-2,3-dihydroxy-3-methylbutanoate = 3-methyl-2-oxobutanoate + H2O [RHEA:24809]
Step 4 of 4: branched-chain-amino-acid transaminase (EC 2.6.1.42). Genes: EAH76_22980 (A0A502FCI5)
  L-valine + 2-oxoglutarate = 3-methyl-2-oxobutanoate + L-glutamate [RHEA:24813]
  L-isoleucine + 2-oxoglutarate = (S)-3-methyl-2-oxopentanoate + L-glutamate [RHEA:24801]
  L-leucine + 2-oxoglutarate = 4-methyl-2-oxopentanoate + L-glutamate [RHEA:18321]

Pathway: L-valine biosynthesis (amino-acid biosynthesis) in Sphingomonas glacialis.
